Gut microbiome atlas model msp_1989: genome-scale metabolic model of unclassified Bacteroidales (metagenomic species pangenome msp_1989)
An automatically built model of a metagenomic species pangenome from the Human Gut Microbiome Atlas. It has no gene rules.

The model has 1328 reactions, 1364 metabolites and 0 genes. Metabolites by compartment: cytosol 1229, boundary 134, extracellularC 1.
The model file names no subsystems; reactions are grouped by the subsystem or pathway that their identifiers have in BiGG, VMH, KEGG or MetaCyc, so a group may be only a fragment of its pathway.

Subsystems (reactions, genes):
- Reactions with no subsystem: 383, 0
- Transport: 145, 0
- Exchange and demand reactions: 127, 0
- Purine metabolism: 57, 0
- Pyrimidine metabolism: 43, 0
- Fatty acid biosynthesis: 28, 0
- Galactose metabolism: 18, 0
- Metabolism of xenobiotics by cytochrome P450: 18, 0
- Aminoacyl-tRNA biosynthesis: 18, 0
- Glycine, serine and threonine metabolism: 17, 0
- Terpenoid backbone biosynthesis: 17, 0
- Arginine and proline metabolism: 16, 0
- Glycolysis / Gluconeogenesis: 15, 0
- One carbon pool by folate: 15, 0
- Amino sugar and nucleotide sugar metabolism: 14, 0
- Starch and sucrose metabolism: 14, 0
- Porphyrin and chlorophyll metabolism: 14, 0
- Cysteine and methionine metabolism: 14, 0
- Pentose and glucuronate interconversions: 14, 0
- Nicotinate and nicotinamide metabolism: 13, 0
- Pentose phosphate pathway: 12, 0
- Lysine biosynthesis: 12, 0
- Drug metabolism - other enzymes: 12, 0
- Thiamine metabolism: 11, 0
- Lipopolysaccharide biosynthesis: 11, 0
- Pantothenate and CoA biosynthesis: 10, 0
- Alanine, aspartate and glutamate metabolism: 10, 0
- Pyruvate metabolism: 10, 0
- Folate biosynthesis: 10, 0
- Fructose and mannose metabolism: 10, 0
- Riboflavin metabolism: 8, 0
- Ubiquinone and other terpenoid-quinone biosynthesis: 8, 0
- Glycerophospholipid metabolism: 8, 0
- Phenylalanine, tyrosine and tryptophan biosynthesis: 8, 0
- Peptidoglycan biosynthesis: 8, 0
- Glyoxylate and dicarboxylate metabolism: 7, 0
- Valine, leucine and isoleucine degradation: 7, 0
- Vitamin B6 metabolism: 6, 0
- Streptomycin biosynthesis: 6, 0
- Glycerolipid metabolism: 6, 0
- Citrate cycle (TCA cycle): 5, 0
- Sphingolipid metabolism: 5, 0
- Butanoate metabolism: 5, 0
- Cyanoamino acid metabolism: 5, 0
- Nitrogen metabolism: 4, 0
- Tryptophan metabolism: 4, 0
- Phenylalanine metabolism: 4, 0
- Methane metabolism: 4, 0
- Histidine metabolism: 4, 0
- Primary bile acid biosynthesis: 4, 0
- Taurine and hypotaurine metabolism: 3, 0
- D-Glutamine and D-glutamate metabolism: 3, 0
- beta-Alanine metabolism: 3, 0
- Glutathione metabolism: 3, 0
- Sulfur metabolism: 3, 0
- Aminobenzoate degradation: 3, 0
- Benzoate degradation: 3, 0
- Propanoate metabolism: 3, 0
- Inositol phosphate metabolism: 3, 0
- Chloroalkane and chloroalkene degradation: 3, 0
- Lipoic acid metabolism: 3, 0
- alpha-Linolenic acid metabolism: 3, 0
- Nitrotoluene degradation: 3, 0
- D-Alanine metabolism: 2, 0
- Carbon fixation in photosynthetic organisms: 2, 0
- Biotin metabolism: 2, 0
- L-idonate degradation: 2, 0
- Retinol metabolism: 2, 0
- Steroid hormone biosynthesis: 2, 0
- Ascorbate and aldarate metabolism: 2, 0
- Lysine degradation: 2, 0
- Phenylpropanoid biosynthesis: 2, 0
- Butirosin and neomycin biosynthesis: 2, 0
- Limonene and pinene degradation: 2, 0
- Ether lipid metabolism: 2, 0
- (aminomethyl)phosphonate degradation: 1, 0
- Tropane, piperidine and pyridine alkaloid biosynthesis: 1, 0
- pyruvate fermentation to acetate and lactate I: 1, 0
- superoxide radicals degradation: 1, 0
- glucose and glucose-1-phosphate degradation: 1, 0
- superpathway of chorismate metabolism: 1, 0
- Toluene degradation: 1, 0
- Synthesis and degradation of ketone bodies: 1, 0
- superpathway of (Kdo)2-lipid A biosynthesis: 1, 0
- succinoglycan biosynthesis: 1, 0
- sedoheptulose bisphosphate bypass: 1, 0
- homospermidine biosynthesis: 1, 0
- L-lysine biosynthesis I: 1, 0
- Polyketide sugar unit biosynthesis: 1, 0
- Fatty Acid Degradation: 1, 0
- D-Arginine and D-ornithine metabolism: 1, 0
- enterobacterial common antigen biosynthesis: 1, 0
- lactose degradation II: 1, 0
- Chlorocyclohexane and chlorobenzene degradation: 1, 0
- Biosynthesis of ansamycins: 1, 0
- colanic acid building blocks biosynthesis: 1, 0
- long-chain fatty acid activation: 1, 0
- N-Glycan biosynthesis: 1, 0
- Glycosphingolipid biosynthesis - ganglio series: 1, 0
- Penicillin and cephalosporin biosynthesis: 1, 0
- UREA CYCLE: 1, 0
- Biosynthesis of unsaturated fatty acids: 1, 0
- Styrene degradation: 1, 0
- heptadecane biosynthesis: 1, 0
- 9-decynoate biosynthesis: 1, 0
- Valine, leucine and isoleucine biosynthesis: 1, 0
- superpathway of cytosolic glycolysis (plants), pyruvate dehydrogenase and TCA cycle: 1, 0
- spermine and spermidine degradation I: 1, 0
- superpathway of phospholipid biosynthesis I (bacteria): 1, 0
- Flavone and flavonol biosynthesis: 1, 0
- Selenocompound metabolism: 1, 0
- Drug metabolism - cytochrome P450: 1, 0
- Fluorobenzoate degradation: 1, 0
- sulfide oxidation III (persulfide dioxygenase): 1, 0
- ATP biosynthesis: 1, 0
- L-leucine degradation I: 1, 0

Biomass reaction Biomass_Bacteria: 54.613 H2O + 59.98 ATP + 0.001787 NAD + 4.5e-05 NADH + 0.000335 NADPH + 0.000112 NADP + 0.000168 CoA + 0.01128 NH3 + 0.000223 FAD + 0.000223 Pyridoxal phosphate + 0.000223 S-Adenosyl-L-methionine + 0.000279 Acetyl-CoA + 0.2557 L-Glutamate + 0.000223 Heme + 0.003008 Mn2+ + 0.5953 Glycine + 0.003008 Zn2+ + 0.4991 L-Alanine + 0.2091 GTP + 0.3334 L-Lysine + 0.2342 L-Aspartate + 0.000223 GSH + 0.00376 Sulfate + 0.2874 L-Arginine + 0.1298 CTP + 0.2557 L-Glutamine + 0.2097 L-Serine + 0.000223 TPP + 0.003008 Cu2+ + 0.1493 L-Methionine + 0.1401 UTP + 0.004512 Ca2+ + 0.05523 L-Tryptophan + 0.18 L-Phenylalanine + 0.134 L-Tyrosine + 3.1e-05 Malonyl-CoA + 9.8e-05 Succinyl-CoA + 0.08899 L-Cysteine + 0.000223 Tetrahydrofolate + 0.004512 Cl- + 0.4378 L-Leucine + 0.02481 dATP + 0.03327 Putrescine + 0.0921 L-Histidine + 0.000223 5-10-Methylenetetrahydrofolate + 0.2148 L-Proline + 0.2342 L-Asparagine + 0.003008 Co2+ + 0.4119 L-Valine + 0.2465 L-Threonine + 0.000223 10-Formyltetrahydrofolate + 0.000223 Chorismate + 0.000223 Riboflavin + 0.02561 dGTP + 0.007519 Mg + 0.006744 Spermidine + 0.2823 L-Isoleucine + 0.000223 5-Methyltetrahydrofolate + 0.02561 dCTP + 0.02481 TTP + 0.000223 Siroheme + 5.5e-05 Bactoprenyl diphosphate + 0.006767 Fe2+ + 0.006767 fe3 + 0.001345 two linked disacharide tripeptide murein units (uncrosslinked, middle of chain) + 0.000605 two disacharide linked murein units, tripeptide crosslinked tetrapeptide (A2pm->D-ala) (middle of chain) + 0.005381 two linked disacharide tetrapeptide murein units (uncrosslinked, middle of chain) + 0.005448 two disacharide linked murein units, tetrapeptide corsslinked tetrapeptide (A2pm->D-ala) (middle of chain) + 0.000673 three disacharide linked murein units (tetrapeptide crosslinked tetrapeptide (A2pm->D-ala) & tetrapeptide corsslinked tetrapeptide (A2pm->D-ala)) (middle of chain) => 59.81 ADP + 58.8062 Phosphate + 0.7498 PPi + 59.81 H+ + Biomass